Organism: Prasinoderma coloniale
Source: MapMan bin assignment (PLAZA 5.0)

U1 small nuclear ribonucleoprotein particle (3):
PRCOL_00001882, PRCOL_00002934, PRCOL_00005459

Small nuclear ribonucleoprotein particle (17):
PRCOL_00000086, PRCOL_00000162, PRCOL_00000533, PRCOL_00001779, PRCOL_00002641, PRCOL_00002654, PRCOL_00002712, PRCOL_00003038, PRCOL_00003339, PRCOL_00004335, PRCOL_00004721, PRCOL_00004948, PRCOL_00005048, PRCOL_00005056, PRCOL_00005229, PRCOL_00006150, PRCOL_00006242

U4/U6 small nuclear ribonucleoprotein particle (4):
PRCOL_00001961, PRCOL_00003365, PRCOL_00003477, PRCOL_00005735

U5 small nuclear ribonucleoprotein particle (5):
PRCOL_00001855, PRCOL_00002302, PRCOL_00003262, PRCOL_00003404, PRCOL_00003930

U4/U6 U5 small nuclear ribonucleoprotein particle (3):
PRCOL_00000245, PRCOL_00003477, PRCOL_00000942

MapMan bin: RNA processing > pre-mRNA splicing > U2-type-intron-specific major spliceosome
Identifier: 16.2.1
Parent bin: RNA processing > pre-mRNA splicing
Child terms with annotated genes: RNA processing > pre-mRNA splicing > U2-type-intron-specific major spliceosome > U1 small nuclear ribonucleoprotein particle (snRNP) (3); RNA processing > pre-mRNA splicing > U2-type-intron-specific major spliceosome > U2 small nuclear ribonucleoprotein particle (snRNP) (17); RNA processing > pre-mRNA splicing > U2-type-intron-specific major spliceosome > U4/U6 small nuclear ribonucleoprotein particle (snRNP) (4); RNA processing > pre-mRNA splicing > U2-type-intron-specific major spliceosome > U5 small nuclear ribonucleoprotein particle (snRNP) (5); RNA processing > pre-mRNA splicing > U2-type-intron-specific major spliceosome > U4/U6 U5 small nuclear ribonucleoprotein particle (snRNP) (3)
